Cell cycle organisation > cytokinesis > phragmoplast disassembly > NACK-PQR signalling pathway > MAPK-kinase (NQK/ANQ)
Chara braunii, MapMan bin assignment (PLAZA 5.0)

Identifier: 13.4.4.1.3
Parent bin: Cell cycle organisation > cytokinesis > phragmoplast disassembly > NACK-PQR signalling pathway

Genes assigned to this bin (2):
- CBR_g34886
- CBR_g38176
